A KEGG organism pathway
Organism: Rubrobacter xylanophilus (Prokaryotes > Bacteria > Actinomycetota > Rubrobacter)
Projected from a reference pathway through KEGG orthologs, so not all of it need apply to this organism.

Reaction sequence 1:
Step 1: 5-(2-Hydroxyethyl)-4-methylthiazole => 4-Methyl-5-(2-phosphooxyethyl)thiazole. ATP + 5-(2-Hydroxyethyl)-4-methylthiazole <=> ADP + 4-Methyl-5-(2-phosphooxyethyl)thiazole (R04448, EC 2.7.1.50). Catalysed by hydroxyethylthiazole kinase: Rxyl_2790.
Step 2: New starting compound: 4-Amino-5-hydroxymethyl-2-methylpyrimidine => 4-Amino-2-methyl-5-(phosphooxymethyl)pyrimidine. ATP + 4-Amino-5-hydroxymethyl-2-methylpyrimidine <=> ADP + 4-Amino-2-methyl-5-(phosphooxymethyl)pyrimidine (R03471, EC 2.7.1.49). Catalysed by hydroxymethylpyrimidine/phosphomethylpyrimidine kinase: Rxyl_2791.
Step 3: 4-Amino-2-methyl-5-(phosphooxymethyl)pyrimidine => 4-Amino-5-hydroxymethyl-2-methylpyrimidine diphosphate. ATP + 4-Amino-2-methyl-5-(phosphooxymethyl)pyrimidine <=> ADP + 4-Amino-5-hydroxymethyl-2-methylpyrimidine diphosphate (R04509, EC 2.7.4.7). Catalysed by hydroxymethylpyrimidine/phosphomethylpyrimidine kinase: Rxyl_2791.
Step 4: 4-Amino-5-hydroxymethyl-2-methylpyrimidine diphosphate + 4-Methyl-5-(2-phosphooxyethyl)thiazole => Thiamin monophosphate. 4-Amino-5-hydroxymethyl-2-methylpyrimidine diphosphate + 4-Methyl-5-(2-phosphooxyethyl)thiazole <=> Diphosphate + Thiamin monophosphate (R03223, EC 2.5.1.3). Catalysed by thiamine-phosphate pyrophosphorylase: Rxyl_2395, Rxyl_2788.

Reaction sequence 2 (genes listed for only part of it):
Step 1: Sulfur-carrier protein => Adenylyl-[sulfur-carrier protein]. Reaction R07459. No gene is listed for this step.
Step 2: Adenylyl-[sulfur-carrier protein] => Thiocarboxy-[sulfur-carrier protein]. [Enzyme]-S-sulfanylcysteine + Adenylyl-[sulfur-carrier protein] + Reduced acceptor <=> AMP + Thiocarboxy-[sulfur-carrier protein] + [Enzyme]-cysteine + Acceptor (R07461, EC 2.8.1.4). Catalysed by tRNA uracil 4-sulfurtransferase: Rxyl_2806.
Step 3: New starting compound: Glycine => Iminoglycine. Glycine + Oxygen <=> Iminoglycine + Hydrogen peroxide (R07463, EC 1.4.3.19). Catalysed by glycine oxidase: Rxyl_0462.
Step 4: 1-Deoxy-D-xylulose 5-phosphate + Iminoglycine + Thiocarboxy-[sulfur-carrier protein] => 2-[(2R,5Z)-2-Carboxy-4-methylthiazol-5(2H)-ylidene]ethyl phosphate. 1-Deoxy-D-xylulose 5-phosphate + Iminoglycine + Thiocarboxy-[sulfur-carrier protein] <=> 2-[(2R,5Z)-2-Carboxy-4-methylthiazol-5(2H)-ylidene]ethyl phosphate + Sulfur-carrier protein + 2 H2O (R10247, EC 2.8.1.10). Catalysed by thiazole synthase: Rxyl_2396.
Step 5: 2-[(2R,5Z)-2-Carboxy-4-methylthiazol-5(2H)-ylidene]ethyl phosphate => 2-(2-Carboxy-4-methylthiazol-5-yl)ethyl phosphate. Reaction R09977. No gene is listed for this step.
Step 6: New starting compound: Aminoimidazole ribotide => 4-Amino-2-methyl-5-(phosphooxymethyl)pyrimidine. Reaction R03472. No gene is listed for this step.
Step 7: 4-Amino-2-methyl-5-(phosphooxymethyl)pyrimidine => 4-Amino-5-hydroxymethyl-2-methylpyrimidine diphosphate. Reaction R04509 (Rxyl_2791), as in step 3 of reaction sequence 1.
Step 8: 4-Amino-5-hydroxymethyl-2-methylpyrimidine diphosphate + 2-(2-Carboxy-4-methylthiazol-5-yl)ethyl phosphate => Thiamin monophosphate. 4-Amino-5-hydroxymethyl-2-methylpyrimidine diphosphate + 2-(2-Carboxy-4-methylthiazol-5-yl)ethyl phosphate <=> Thiamin monophosphate + Diphosphate + CO2 (R10712, EC 2.5.1.3). Catalysed by thiamine-phosphate pyrophosphorylase: Rxyl_2395, Rxyl_2788.
Step 9: Thiamin monophosphate => Thiamin diphosphate. ATP + Thiamin monophosphate <=> ADP + Thiamin diphosphate (R00617, EC 2.7.4.16). Catalysed by thiamine-monophosphate kinase: Rxyl_2786.

Further reactions:
Thiamin diphosphate => Thiamin triphosphate. Thiamin diphosphate + ADP <=> Thiamin triphosphate + AMP (R11319, EC 2.7.4.3). Catalysed by adenylate kinase: Rxyl_2134.
Thiamine => 4-Amino-5-hydroxymethyl-2-methylpyrimidine + 5-(2-Hydroxyethyl)-4-methylthiazole. Thiamine + H2O <=> 4-Amino-5-hydroxymethyl-2-methylpyrimidine + 5-(2-Hydroxyethyl)-4-methylthiazole + H+ (R02133, EC 3.5.99.2). Catalysed by thiaminase (transcriptional activator TenA): Rxyl_2784.
N-Formyl-4-amino-5-aminomethyl-2-methylpyrimidine => 4-Amino-5-aminomethyl-2-methylpyrimidine. N-Formyl-4-amino-5-aminomethyl-2-methylpyrimidine + H2O <=> 4-Amino-5-aminomethyl-2-methylpyrimidine + Formate (R11313, EC 3.5.1.-). Catalysed by formylaminopyrimidine deformylase / aminopyrimidine aminohydrolase: Rxyl_2792.
4-Amino-5-aminomethyl-2-methylpyrimidine => 4-Amino-5-hydroxymethyl-2-methylpyrimidine. 4-Amino-5-aminomethyl-2-methylpyrimidine + H2O <=> 4-Amino-5-hydroxymethyl-2-methylpyrimidine + Ammonia (R09993, EC 3.5.99.2, 3.5.99.-). Catalysed by thiaminase (transcriptional activator TenA): Rxyl_2784; formylaminopyrimidine deformylase / aminopyrimidine aminohydrolase: Rxyl_2792.
[Enzyme]-cysteine + L-Cysteine => [Enzyme]-S-sulfanylcysteine. [Enzyme]-cysteine + L-Cysteine <=> [Enzyme]-S-sulfanylcysteine + L-Alanine (R07460, EC 2.8.1.7). Catalysed by cysteine desulfurase: Rxyl_0109, Rxyl_1353.

The pathway described above: Thiamine metabolism - Rubrobacter xylanophilus
KEGG pathway rxy00730
Class: Metabolism > Metabolism of cofactors and vitamins

Modules complete in this genome:
Thiamine salvage pathway, HMP/HET => TMP (M00899)
